Acylcarnitine (2Z,4E,6Z)-Decatrienoylcarnitine (SMP0123915, PW125371)

Organism: Homo sapiens
Category: Metabolite Pathway / Metabolic

Summary
(2Z,4E,6Z)-Decatrienoylcarnitine is an acylcarnitine. The general role of acylcarnitines is to transport acyl-groups, organic acids and fatty acids, from the cytoplasm into the mitochondria so that they can be broken down to produce energy. As part of this process, (2Z,4E,6Z)-decatrienoic acid is first transported into the cell via the long-chain fatty acid transport protein 1 (FATP1). Once inside the cell it undergoes a reaction to form an acyl-CoA derivative called (2Z,4E,6Z)-decatrienoyl-CoA. This reaction is facilitated by the long-chain fatty-acid CoA ligase 1 protein, which adds a CoA moiety to appropriate acyl groups. Many acyl-CoA groups will then further react with other zwitterionic compounds such as carnitine (to form acylcarnitines) and amino acids (to form acyl amides). The carnitine needed to form acylcarnitines inside the cell is transported into the cell by the organic cation/carnitine transporter 2. In forming an acylcarnitine derivative, (2Z,4E,6Z)-decatrienoyl-CoA reacts with L-carnitine to form (2Z,4E,6Z)-decatrienoylcarnitine. This reaction is catalyzed by carnitine O-palmitoyltransferase. This enzyme resides in the mitochondrial outer membrane. While this reaction takes place, the (2Z,4E,6Z)-decatrienoylcarnitine is moved into the mitochondrial intermembrane space. Following the reaction, the newly synthesized acylcarnitine is transported into the mitochondrial matrix by a mitochondrial carnitine/acylcarnitine carrier protein found in the mitochondrial inner membrane. Once in the matrix, (2Z,4E,6Z)-decatrienoylcarnitine can react with the carnitine O-palmitoyltransferase 2 enzyme found in the mitochondrial inner membrane to once again form (2Z,4E,6Z)-decatrienoyl-CoA and L-carnitine. (2Z,4E,6Z)-Decatrienoyl-CoA then enters into the mitochondrial beta-oxidation pathway to form aceytl-CoA. Acetyl-CoA can go on to enter the TCA cycle, or it can react with L-carnitine to form L-acetylcarnitine in a reaction catalyzed by Carnitine O-acetyltransferase. This reaction can occur in both directions, and L-acetylcarnitine and CoA can react to form acetyl-CoA and L-carnitine in certain circumstances. Finally, acetyl-CoA in the cytosol can be catalyzed by acetyl-CoA carboxylase 1 to form malonyl-CoA, which inhibits the action of carnitine O-palmitoyltransferase 1, thereby preventing (2Z,4E,6Z)-decatrienoylcarnitine from forming and thereby preventing it from being transported into the mitochondria.

Reactions among these elements
1. Malonyl-CoA => Acetyl-CoA + Carbon dioxide; catalyst: Malonyl-CoA decarboxylase, mitochondrial (MLYCD)
2. Acetyl-CoA + L-Carnitine <=> L-Acetylcarnitine + Coenzyme A; catalyst: Carnitine O-acetyltransferase (CRAT)
3. L-Acetylcarnitine + L-Carnitine => Acetyl-CoA + Coenzyme A; catalyst: Carnitine O-acetyltransferase (CRAT)
4. Acetyl-CoA => Malonyl-CoA; catalyst: Acetyl-CoA carboxylase 1 (ACACA)

Proteins
Carnitine O-palmitoyltransferase 1, liver isoform (CPT1A, P50416); Long-chain fatty acid transport protein 1 (SLC27A1, Q6PCB7); Mitochondrial carnitine/acylcarnitine carrier protein (SLC25A20, O43772); Long-chain-fatty-acid--CoA ligase 1 (ACSL1, P33121); Acetyl-CoA carboxylase 1 (ACACA, Q13085); Malonyl-CoA decarboxylase, mitochondrial (MLYCD, O95822); Carnitine O-palmitoyltransferase 2, mitochondrial (CPT2, P23786); Carnitine O-acetyltransferase (CRAT, P43155); Transporter

Genes in the diagram
SLC22A5

Compounds and other labels in the diagram
Acetyl-CoA; Adenosine monophosphate; Adenosine triphosphate; Biotin; Carbon dioxide; Coenzyme A; Fatty Acids; L-Acetylcarnitine; L-Carnitine; Magnesium; Malonyl-CoA; Manganese; Pyrophosphate

References
PMID 1607358, PMID 8584017, PMID 14702039, PMID 12189492, PMID 7892212